One subsystem of Path2Models BMID000000141714, a genome-scale metabolic model of Anoxybacillus flavithermus (strain DSM 21510 / WK1): 1 reaction and 6 genes.
The model assigns no subsystems; reactions are grouped by the KEGG pathway of their KEGG reaction, so a group may be only a fragment of its pathway. Arrows are two-way because the pipeline did not curate directions.

- H(+) + malonyl-CoA(5-) + ADP + phosphate ⇌ acetyl-CoA(4-) + ATP + bicarbonate in the intracellular. Acetyl-CoA:carbon-dioxide ligase (ADP-forming) (EC 6.4.1.2), encoded by AFLV_RS01085 [Aflv_0181] or AFLV_RS01090 [Aflv_0182] or accD [Aflv_0497] or accA [Aflv_0498] or accB [Aflv_0940] or accC [Aflv_0941].

Genes: AFLV_RS01085, AFLV_RS01090, accD, accA, accB, accC

Subsystem: Aflatoxin biosynthesis